Organism: Helianthus annuus
Source: SunflowerCyc enzyme list, placed on PMN pathways by enzyme name (computationally predicted pathway/genome database)

Reactions in order:
1. L-selenocysteine + S-adenosyl-L-methionine => Se-methyl-L-selenocysteine + S-adenosyl-L-homocysteine + H+ (EC 2.1.1.280)
   enzyme: selenocysteine methyltransferase, encoded by HanXRQChr08g0213361, HanXRQChr10g0282261
2. Se-methyl-L-selenocysteine + H2O => methaneselenol + pyruvate + ammonium (EC 4.4.1.11)
   no enzyme is linked to this step in the database

Genes (2): HanXRQChr08g0213361, HanXRQChr10g0282261

This is the pathway seleno-amino acid detoxification and volatilization III

Identifier: PWY-6933
Synonyms: Se volatilization III; Se-amino acid detoxification and volatilization III; selenium volatilization III; seleno-compound volatilization III; dimethyldiselenide biosynthesis; DMeDSe biosynthesis; DMDSe biosynthesis
Pathway class: Seleno-Amino Acid Detoxification
Linked pathways: L-selenocysteine -> seleno-amino acid biosynthesis (plants)
Evidence in the reference record: computational

Summary (from the reference record of this pathway):
General Background Selenium is an essential micronutrient for animals and humans but has not yet been proven to be an essential micronutrient for land plants [PMID 11683552, 16307305]. There is evidence, however, of Chlamydomonas proteins that contains a selenocysteine residue suggesting that algal species might also require Se0 [PMID 17105189, 12110581]. The health requirement of Se0 for humans and animals can be met by crops and forage plants that contain selenocompounds. Helianthus annuus among the oilseed crops was shown to be a good source for this micronutrient [PMID 15012198]. In addition, there is evidence that certain seleno-compounds, including selenomethylselenocysteine, have anti-carcinogenic properties [PMID 21213327, 14748935]. Despite its importance as a micronutrient, higher concentrations of Se0 are toxic to humans, other animals, and plants largely because transporters and enzymes involved in sulfur and sulfo-compound metabolism can often erroneously substitute Se0 for sulfur and can misincorporate seleno-amino acids into proteins [PMID 21913064, 12753978, 16661781]. In general, plants take up both selenate and selenite from soil. A series of reduction steps converts selenate to selenide / hydrogen selenide and this is assimilated into the seleno-amino acids selenocysteine and selenomethionine [PMID 19309459]. In Se accumulator plants, these seleno-amino acids may be modified to create organic seleno-compounds for storage. Seasonal weeds like Silene gallica and Avena sterilis ludoviciana along with perennial weeds like Cirsium arvense employ this strategy and accumulate high amounts of Se0 [PMID 19800657]. Se accumulation can help to protect plants against attacks by prairie dogs, insects, and fungi (see refs in [PMID 21628258]). Other plants, like Arabidopsis thaliana col generate seleno-compounds as well, but rather than storing them, they transform them into less toxic volatile compounds such as dimethyl diselenide (DMDSe) that can then be released from the plants [PMID 10759525]. This process is also called phytovolatilization [PMID 19656903]. While these strategies directly benefit the plants that employ them, they can also be put to use for the phytoremediation of seleniferous soils that contain dangerously high amounts of Se0. Numerous insights into endogenous seleno-compound metabolism in plants have been gained through efforts to engineer plants that show improved selenium phytoremediation abilities [PMID 15005814, 19800657, 19893365, 17445958, 10759525]. About this pathway To reduce the risk of misincorporating selenocysteine into proteins, this compound can be methylated to form the non-coding seleno-amino acid selenomethylselenocysteine. Some Se hyperaccumulating plants may contain very high levels of this compound. In addition Se-non-accumulators and accumulators may also further metabolize selenomethylselenocysteine to produce the volatile dimethyl diselenide. For example, this compound, and not dimethyl selenide appears to be the only seleno-volatile compound produced by the hyperaccumulator Astragalus bisulcatus whereas both are made by Brassica juncea [PMID 14671009]. The exact steps involved in this pathway have not been elucidated. It is possible that a series of reactions involving first a selenium methylselenocysteine selenoxide intermediate and then a methaneseleniol intermediate are required, similar to the enzymatic steps observed for dimethyldisulfide biosynthesis [PMID 16307305]. It is also possible that some of the selenocysteine can be shunted toward dimethyl selenide production if enzymes such as the bacterial thiopurine methyltransferase are found to occur in plants [PMID 12003960, 16307305]. Selenocysteine may also be used to form L-γ-glutamyl-Se-methylselenocysteine as this compound has been seen to accumulate in Arabidopsis over-expressing a selenocysteine methyltransferase enzyme and natively, in the hyperaccumulator Astragalus bisulcatus [PMID 5370015, 16307305].
